# Predicted complex CLASP1-CLASP2-MTCL2
Organism: Homo sapiens
Complex Portal accession: CPX-17666

Components:
1. CLASP2 (CLIP-associating protein 2, UniProt O75122)
2. MTCL2 (Microtubule cross-linking factor 2, UniProt O94964)
3. CLASP1 (CLIP-associating protein 1, UniProt Q7Z460)

hu.MAP: huMAP3_08158.1
Evidence: machine learning method evidence used in automatic assertion (ECO:0008004)